Clusters of the STRING functional association network
Organism: Rosa chinensis

2,4-dienoyl-CoA reductase (NADPH) activity, and Short-chain dehydrogenase/reductase, conserved site: A0A2P6P2F0, A0A2P6P4S3, A0A2P6Q788, A0A2P6Q897, A0A2P6R9Q9, A0A2P6S6M7
Mixed, incl. Mitochondrial ribosome, and Protein unfolding: A0A2P6P5I6, A0A2P6P7Y3, A0A2P6PIF7, A0A2P6PN31, A0A2P6Q464, A0A2P6Q7M5, A0A2P6QDK5, A0A2P6QGN5, A0A2P6QIH8, A0A2P6QKI8, A0A2P6QMV3, A0A2P6QTV5, A0A2P6R5P4, A0A2P6R6P2, A0A2P6RGF5, A0A2P6RLB1, A0A2P6RQI1, A0A2P6RU93, A0A2P6S6G9, A0A2P6SC48, A0A2P6SK84
Mitochondrial ribosome, and Protein unfolding: A0A2P6PN31, A0A2P6QDK5, A0A2P6QGN5, A0A2P6QIH8, A0A2P6QKI8, A0A2P6QMV3, A0A2P6QTV5, A0A2P6R5P4, A0A2P6RGF5, A0A2P6RQI1, A0A2P6RU93, A0A2P6SC48, A0A2P6SK84
Zinc-binding dehydrogenase, and NADPH binding: A0A2P6P749, A0A2P6PIF0, A0A2P6PU21, A0A2P6PU26, A0A2P6PU27, A0A2P6PU30, A0A2P6PU31, A0A2P6PU40, A0A2P6PU43, A0A2P6PU50, A0A2P6PU63, A0A2P6Q2R7, A0A2P6Q2S8, A0A2P6Q3N7, A0A2P6Q9V2, A0A2P6Q9W4, A0A2P6Q9X6, A0A2P6Q9Y0, A0A2P6Q9Y2, A0A2P6QAA7, A0A2P6QAD3, A0A2P6QAE4, A0A2P6R0G0, A0A2P6RHC3, A0A2P6S319, A0A2P6S5C7, A0A2P6S5D4, A0A2P6S5F4, A0A2P6S5M6, A0A2P6SLX7, A0A2P6SM76
Mixed, incl. Protein unfolding, and Ribosomal protein S18, conserved site: A0A2P6PN31, A0A2P6QDK5, A0A2P6QGN5, A0A2P6QKI8, A0A2P6QMV3
Zinc-binding dehydrogenase, and NADPH binding: A0A2P6PU21, A0A2P6PU26, A0A2P6PU27, A0A2P6PU30, A0A2P6PU31, A0A2P6PU43, A0A2P6PU50, A0A2P6PU63, A0A2P6Q2R7, A0A2P6Q2S8, A0A2P6Q3N7, A0A2P6Q9V2, A0A2P6Q9W4, A0A2P6Q9X6, A0A2P6Q9Y0, A0A2P6QAA7, A0A2P6QAD3, A0A2P6QAE4, A0A2P6S319, A0A2P6S5C7, A0A2P6S5D4, A0A2P6S5F4, A0A2P6S5M6, A0A2P6SLX7, A0A2P6SM76
Zinc-binding dehydrogenase, and NADPH binding: A0A2P6PU21, A0A2P6PU26, A0A2P6PU27, A0A2P6PU30, A0A2P6PU43, A0A2P6Q2R7, A0A2P6Q2S8, A0A2P6Q3N7, A0A2P6Q9V2, A0A2P6Q9W4, A0A2P6Q9Y0, A0A2P6QAE4, A0A2P6S319, A0A2P6S5C7, A0A2P6S5D4, A0A2P6S5F4, A0A2P6SLX7, A0A2P6SM76
Zinc-binding dehydrogenase, and NADPH binding: A0A2P6PU21, A0A2P6PU26, A0A2P6PU30, A0A2P6PU43, A0A2P6Q2R7, A0A2P6Q2S8, A0A2P6Q3N7, A0A2P6Q9V2, A0A2P6QAE4, A0A2P6S5D4, A0A2P6S5F4, A0A2P6SM76
Zinc-binding dehydrogenase: A0A2P6PU21, A0A2P6PU26, A0A2P6PU30, A0A2P6Q2R7, A0A2P6Q2S8, A0A2P6QAE4, A0A2P6SM76
NADPH-dependent oxidoreductase AOR-like, and NADPH binding: A0A2P6PU43, A0A2P6Q3N7, A0A2P6Q9V2, A0A2P6S5D4, A0A2P6S5F4
Quinone oxidoreductase/zeta-crystallin, conserved site, and NADPH binding: A0A2P6PU27, A0A2P6Q9W4, A0A2P6Q9Y0, A0A2P6S319, A0A2P6SLX7
Oxidoreductase Oye-like, and Short-chain dehydrogenase/reductase SDR: A0A2P6P1N2, A0A2P6P6Q1, A0A2P6P6R7, A0A2P6P6V9, A0A2P6P6W0, A0A2P6P6W3, A0A2P6P6Y5, A0A2P6P757, A0A2P6P760, A0A2P6P766, A0A2P6P777, A0A2P6P783, A0A2P6P8T6, A0A2P6P9X4, A0A2P6PAI1, A0A2P6PAK4, A0A2P6PAK6, A0A2P6PAL0, A0A2P6PC46, A0A2P6PFC7, A0A2P6PFC9, A0A2P6PFD2, A0A2P6PFD4, A0A2P6PFD5, A0A2P6PFE1, A0A2P6PFE3, A0A2P6PFE4, A0A2P6PJP3, A0A2P6PPH3, A0A2P6PY62, A0A2P6Q630, A0A2P6QCX6, A0A2P6QDP8, A0A2P6QEX7, A0A2P6QLQ8, A0A2P6QNI3, A0A2P6QNK0, A0A2P6QUI2, A0A2P6QWR5, A0A2P6RKJ3, A0A2P6RKK3, A0A2P6RKL8, A0A2P6RKN2, A0A2P6RL35, A0A2P6RSZ7, A0A2P6RT59, A0A2P6RV51, A0A2P6S916, A0A2P6SGS9, A0A2P6SGT7, A0A2P6SGU0, A0A2P6SGV3, A0A2P6SGV6, A0A2P6SGX0, A0A2P6SH16, A0A2P6SN78, A0A2P6SNA0
Mixed, incl. Oxidoreductase Oye-like, and Carbonyl reductase [NADPH] 1-like: A0A2P6P1N2, A0A2P6P6Q1, A0A2P6P6R7, A0A2P6P6V9, A0A2P6P6W0, A0A2P6P6W3, A0A2P6P6Y5, A0A2P6P766, A0A2P6P783, A0A2P6P8T6, A0A2P6P9X4, A0A2P6PAI1, A0A2P6PAK4, A0A2P6PAK6, A0A2P6PAL0, A0A2P6PC46, A0A2P6PFC7, A0A2P6PFC9, A0A2P6PFD5, A0A2P6PFE1, A0A2P6PFE3, A0A2P6PFE4, A0A2P6PJP3, A0A2P6PPH3, A0A2P6PY62, A0A2P6Q630, A0A2P6QCX6, A0A2P6QDP8, A0A2P6QEX7, A0A2P6QLQ8, A0A2P6QNI3, A0A2P6QNK0, A0A2P6QUI2, A0A2P6QWR5, A0A2P6RKJ3, A0A2P6RKK3, A0A2P6RKL8, A0A2P6RL35, A0A2P6RSZ7, A0A2P6RT59, A0A2P6RV51, A0A2P6S916, A0A2P6SGS9, A0A2P6SGT7, A0A2P6SGU0, A0A2P6SGV3, A0A2P6SGV6, A0A2P6SGX0, A0A2P6SH16, A0A2P6SN78, A0A2P6SNA0
Oxidoreductase Oye-like, and Short-chain dehydrogenase/reductase SDR: A0A2P6P1N2, A0A2P6P6Q1, A0A2P6P6R7, A0A2P6P6V9, A0A2P6P6W0, A0A2P6P6W3, A0A2P6P6Y5, A0A2P6P766, A0A2P6P8T6, A0A2P6P9X4, A0A2P6PAK4, A0A2P6PAK6, A0A2P6PAL0, A0A2P6PC46, A0A2P6PFC9, A0A2P6PFD5, A0A2P6PFE1, A0A2P6PFE3, A0A2P6PFE4, A0A2P6PJP3, A0A2P6PPH3, A0A2P6PY62, A0A2P6Q630, A0A2P6QCX6, A0A2P6QDP8, A0A2P6QEX7, A0A2P6QLQ8, A0A2P6QNI3, A0A2P6QNK0, A0A2P6QUI2, A0A2P6QWR5, A0A2P6RKJ3, A0A2P6RKK3, A0A2P6RKL8, A0A2P6RL35, A0A2P6RSZ7, A0A2P6RT59, A0A2P6RV51, A0A2P6S916, A0A2P6SGS9, A0A2P6SGT7, A0A2P6SGU0, A0A2P6SGX0, A0A2P6SH16, A0A2P6SN78, A0A2P6SNA0
Mixed, incl. Oxidoreductase Oye-like, and Rieske [2Fe-2S] iron-sulphur domain: A0A2P6P1N2, A0A2P6P6Q1, A0A2P6P6R7, A0A2P6P6V9, A0A2P6P6W0, A0A2P6P6W3, A0A2P6P6Y5, A0A2P6P766, A0A2P6P8T6, A0A2P6P9X4, A0A2P6PAK6, A0A2P6PC46, A0A2P6PFC9, A0A2P6PFD5, A0A2P6PFE1, A0A2P6PFE3, A0A2P6PFE4, A0A2P6PJP3, A0A2P6PPH3, A0A2P6PY62, A0A2P6Q630, A0A2P6QCX6, A0A2P6QDP8, A0A2P6QEX7, A0A2P6QLQ8, A0A2P6QNI3, A0A2P6QNK0, A0A2P6QUI2, A0A2P6QWR5, A0A2P6RKJ3, A0A2P6RKK3, A0A2P6RKL8, A0A2P6RL35, A0A2P6RSZ7, A0A2P6RT59, A0A2P6RV51, A0A2P6S916, A0A2P6SGU0, A0A2P6SH16, A0A2P6SN78, A0A2P6SNA0
Mixed, incl. Oxidoreductase Oye-like, and Rieske [2Fe-2S] iron-sulphur domain: A0A2P6P6Q1, A0A2P6P6R7, A0A2P6P6V9, A0A2P6P6W0, A0A2P6P6W3, A0A2P6P6Y5, A0A2P6P8T6, A0A2P6P9X4, A0A2P6PFC9, A0A2P6PFD5, A0A2P6PFE1, A0A2P6PFE3, A0A2P6PFE4, A0A2P6PPH3, A0A2P6PY62, A0A2P6Q630, A0A2P6QDP8, A0A2P6QLQ8, A0A2P6QNI3, A0A2P6QNK0, A0A2P6QUI2, A0A2P6QWR5, A0A2P6RKJ3, A0A2P6RKK3, A0A2P6RKL8, A0A2P6RL35, A0A2P6RSZ7, A0A2P6RT59, A0A2P6RV51, A0A2P6S916, A0A2P6SNA0
Mixed, incl. Rieske [2Fe-2S] iron-sulphur domain, and 2Fe-2S iron-sulfur cluster binding domain: A0A2P6P6Q1, A0A2P6P6R7, A0A2P6P6V9, A0A2P6P6W0, A0A2P6P6W3, A0A2P6P6Y5, A0A2P6P8T6, A0A2P6P9X4, A0A2P6PPH3, A0A2P6PY62, A0A2P6Q630, A0A2P6QDP8, A0A2P6QLQ8, A0A2P6QNI3, A0A2P6QNK0, A0A2P6QUI2, A0A2P6QWR5, A0A2P6RKK3, A0A2P6RL35, A0A2P6RSZ7, A0A2P6RT59, A0A2P6RV51, A0A2P6S916, A0A2P6SNA0
Mixed, incl. Rieske [2Fe-2S] iron-sulphur domain, and 2Fe-2S iron-sulfur cluster binding domain: A0A2P6P6Q1, A0A2P6P6R7, A0A2P6P6W0, A0A2P6P8T6, A0A2P6P9X4, A0A2P6PPH3, A0A2P6PY62, A0A2P6Q630, A0A2P6QDP8, A0A2P6QLQ8, A0A2P6QNI3, A0A2P6QNK0, A0A2P6QUI2, A0A2P6QWR5, A0A2P6RL35, A0A2P6RSZ7, A0A2P6RT59, A0A2P6RV51, A0A2P6S916
Mixed, incl. Pheophorbide a oxygenase, and Ferredoxin [2Fe-2S], plant: A0A2P6P6R7, A0A2P6P8T6, A0A2P6P9X4, A0A2P6PPH3, A0A2P6PY62, A0A2P6Q630, A0A2P6QDP8, A0A2P6QLQ8, A0A2P6QNI3, A0A2P6QNK0, A0A2P6QWR5, A0A2P6RSZ7, A0A2P6RT59, A0A2P6S916
Pheophorbide a oxygenase, and Nitrite reductase activity: A0A2P6P6R7, A0A2P6PY62, A0A2P6QWR5, A0A2P6RSZ7, A0A2P6S916
Mixed, incl. Mitochondrial ribosomal protein L27, and Ribosomal protein/NADH dehydrogenase domain: A0A2P6QIH8, A0A2P6R5P4, A0A2P6RGF5, A0A2P6RQI1, A0A2P6SC48
Mixed, incl. Ferredoxin [2Fe-2S], plant, and Ferredoxin--NADP reductase: A0A2P6P8T6, A0A2P6P9X4, A0A2P6PPH3, A0A2P6Q630, A0A2P6QDP8, A0A2P6QLQ8
Oxidoreductase Oye-like: A0A2P6PFC9, A0A2P6PFD5, A0A2P6PFE1, A0A2P6PFE3, A0A2P6PFE4, A0A2P6RKJ3, A0A2P6RKL8
Mixed, incl. Ribose/Galactose Isomerase, and Fructose metabolism: A0A2P6P1N2, A0A2P6P766, A0A2P6PAK6, A0A2P6PC46, A0A2P6QCX6
Depolymerisation of the Nuclear Lamina, and Response to salt: A0A2P6PEM5, A0A2P6Q0G9, A0A2P6Q502, A0A2P6Q505, A0A2P6Q581, A0A2P6QEN7, A0A2P6R9A5, A0A2P6RG88, A0A2P6SGW1, A0A2P6SL83, A0A2P6SL94
Depolymerisation of the Nuclear Lamina: A0A2P6Q0G9, A0A2P6Q502, A0A2P6Q505, A0A2P6QEN7, A0A2P6SL83
Mixed, incl. Ribosomal protein L21, and Mitochondrial ribosomal protein L27: A0A2P6P5I6, A0A2P6P7Y3, A0A2P6PIF7, A0A2P6Q464, A0A2P6R6P2, A0A2P6RLB1, A0A2P6S6G9
Pterin 4 alpha carbinolamine dehydratase, and Ribulose bisphosphate carboxylase complex assembly: A0A2P6PXV8, A0A2P6Q5C1, A0A2P6R5M2, A0A2P6RSP8, A0A2P6SM01
Alcohol dehydrogenase, zinc-type, conserved site, and Cinnamyl alcohol dehydrogenase-like: A0A2P6P263, A0A2P6P471, A0A2P6P480, A0A2P6PP37, A0A2P6PQN8, A0A2P6PQQ9, A0A2P6PQR4, A0A2P6PSG3, A0A2P6PSG6, A0A2P6PSG7, A0A2P6PSH2, A0A2P6PSI4, A0A2P6PSI6, A0A2P6PUQ5, A0A2P6PXC8, A0A2P6PXD0, A0A2P6PYK7, A0A2P6PZF0, A0A2P6PZH2, A0A2P6PZI4, A0A2P6Q4I9, A0A2P6Q4J2, A0A2P6QC87, A0A2P6QC90, A0A2P6QCH5, A0A2P6QJS2, A0A2P6QSD8, A0A2P6QZ78, A0A2P6REI7, A0A2P6RGB1, A0A2P6RGB4, A0A2P6RGB7, A0A2P6RGB9, A0A2P6RKT9, A0A2P6RL31, A0A2P6RM29, A0A2P6RMZ6, A0A2P6RNR4, A0A2P6RPQ2, A0A2P6RPQ4, A0A2P6RPQ5, A0A2P6RPQ9, A0A2P6RPR3, A0A2P6RPR4, A0A2P6RPR5, A0A2P6RPS8, A0A2P6RPT4, A0A2P6RPT9, A0A2P6S185, A0A2P6S506, A0A2P6S7J4, A0A2P6SBJ8, A0A2P6SER3, A0A2P6SER8, A0A2P6SEU3, A0A2P6SEV2, A0A2P6SMV1, A0A2P6SPW6
Ethanol oxidation, and Cinnamyl alcohol dehydrogenase-like: A0A2P6P263, A0A2P6P471, A0A2P6P480, A0A2P6PP37, A0A2P6PQN8, A0A2P6PQQ9, A0A2P6PQR4, A0A2P6PSG3, A0A2P6PSG6, A0A2P6PSG7, A0A2P6PSH2, A0A2P6PSI4, A0A2P6PSI6, A0A2P6PUQ5, A0A2P6PXC8, A0A2P6PXD0, A0A2P6PYK7, A0A2P6PZF0, A0A2P6PZH2, A0A2P6PZI4, A0A2P6Q4I9, A0A2P6Q4J2, A0A2P6QC87, A0A2P6QC90, A0A2P6QCH5, A0A2P6QJS2, A0A2P6QSD8, A0A2P6QZ78, A0A2P6REI7, A0A2P6RGB1, A0A2P6RGB4, A0A2P6RGB7, A0A2P6RGB9, A0A2P6RKT9, A0A2P6RL31, A0A2P6RM29, A0A2P6RNR4, A0A2P6RPQ4, A0A2P6RPQ9, A0A2P6RPR4, A0A2P6RPR5, A0A2P6RPS8, A0A2P6RPT4, A0A2P6RPT9, A0A2P6S185, A0A2P6S506, A0A2P6S7J4, A0A2P6SBJ8, A0A2P6SER3, A0A2P6SER8, A0A2P6SEV2, A0A2P6SMV1, A0A2P6SPW6
Mixed, incl. Ethanol oxidation, and Cinnamyl alcohol dehydrogenase-like: A0A2P6P263, A0A2P6P471, A0A2P6P480, A0A2P6PP37, A0A2P6PQN8, A0A2P6PQR4, A0A2P6PSG3, A0A2P6PSG6, A0A2P6PSG7, A0A2P6PSH2, A0A2P6PSI4, A0A2P6PSI6, A0A2P6PUQ5, A0A2P6PXC8, A0A2P6PXD0, A0A2P6PYK7, A0A2P6PZF0, A0A2P6PZH2, A0A2P6PZI4, A0A2P6Q4I9, A0A2P6Q4J2, A0A2P6QC87, A0A2P6QC90, A0A2P6QCH5, A0A2P6QJS2, A0A2P6QSD8, A0A2P6QZ78, A0A2P6REI7, A0A2P6RGB1, A0A2P6RGB4, A0A2P6RGB7, A0A2P6RGB9, A0A2P6RKT9, A0A2P6RL31, A0A2P6RM29, A0A2P6RNR4, A0A2P6RPQ4, A0A2P6RPQ9, A0A2P6RPR4, A0A2P6RPR5, A0A2P6RPT4, A0A2P6S185, A0A2P6S506, A0A2P6S7J4, A0A2P6SBJ8, A0A2P6SER8, A0A2P6SMV1, A0A2P6SPW6
Mixed, incl. Ethanol oxidation, and Aldehyde dehydrogenase (NAD+) activity: A0A2P6P263, A0A2P6P471, A0A2P6P480, A0A2P6PP37, A0A2P6PSG3, A0A2P6PSG6, A0A2P6PSG7, A0A2P6PSH2, A0A2P6PSI4, A0A2P6PSI6, A0A2P6PUQ5, A0A2P6PXC8, A0A2P6PXD0, A0A2P6PYK7, A0A2P6PZF0, A0A2P6PZH2, A0A2P6PZI4, A0A2P6Q4I9, A0A2P6Q4J2, A0A2P6QC87, A0A2P6QC90, A0A2P6QCH5, A0A2P6QJS2, A0A2P6QSD8, A0A2P6QZ78, A0A2P6REI7, A0A2P6RGB1, A0A2P6RGB4, A0A2P6RGB7, A0A2P6RGB9, A0A2P6RKT9, A0A2P6RL31, A0A2P6RM29, A0A2P6RNR4, A0A2P6RPQ4, A0A2P6RPQ9, A0A2P6RPT4, A0A2P6S506, A0A2P6S7J4, A0A2P6SBJ8, A0A2P6SMV1, A0A2P6SPW6
Mixed, incl. Ethanol oxidation, and Aldehyde dehydrogenase (NAD+) activity: A0A2P6P263, A0A2P6P471, A0A2P6P480, A0A2P6PP37, A0A2P6PSG3, A0A2P6PSG6, A0A2P6PSG7, A0A2P6PSH2, A0A2P6PSI4, A0A2P6PSI6, A0A2P6PUQ5, A0A2P6PXC8, A0A2P6PXD0, A0A2P6PYK7, A0A2P6PZF0, A0A2P6PZH2, A0A2P6PZI4, A0A2P6Q4I9, A0A2P6Q4J2, A0A2P6QCH5, A0A2P6QJS2, A0A2P6QSD8, A0A2P6QZ78, A0A2P6REI7, A0A2P6RGB1, A0A2P6RGB4, A0A2P6RGB7, A0A2P6RGB9, A0A2P6RKT9, A0A2P6RL31, A0A2P6RM29, A0A2P6S506, A0A2P6S7J4, A0A2P6SBJ8, A0A2P6SMV1, A0A2P6SPW6
Mixed, incl. Ethanol oxidation, and CENP-V/GFA domain: A0A2P6P471, A0A2P6P480, A0A2P6PP37, A0A2P6PSG3, A0A2P6PSG6, A0A2P6PSG7, A0A2P6PSI4, A0A2P6PUQ5, A0A2P6PXC8, A0A2P6PXD0, A0A2P6PYK7, A0A2P6PZF0, A0A2P6PZH2, A0A2P6PZI4, A0A2P6Q4I9, A0A2P6Q4J2, A0A2P6QCH5, A0A2P6QJS2, A0A2P6QZ78, A0A2P6REI7, A0A2P6RGB1, A0A2P6RGB4, A0A2P6RGB7, A0A2P6RGB9, A0A2P6RM29, A0A2P6S7J4, A0A2P6SPW6
Mixed, incl. Aldehyde dehydrogenase NAD(P)-dependent, and S-(hydroxymethyl)glutathione dehydrogenase activity: A0A2P6P471, A0A2P6P480, A0A2P6PP37, A0A2P6PSG7, A0A2P6PXC8, A0A2P6PXD0, A0A2P6PYK7, A0A2P6PZI4, A0A2P6Q4I9, A0A2P6Q4J2, A0A2P6QJS2, A0A2P6QZ78, A0A2P6RM29, A0A2P6SPW6
Pyruvate decarboxylase activity, and S-(hydroxymethyl)glutathione dehydrogenase activity: A0A2P6P471, A0A2P6P480, A0A2P6PSG7, A0A2P6PXC8, A0A2P6Q4I9, A0A2P6Q4J2
Formaldehyde catabolic process, and CENP-V/GFA domain: A0A2P6PSG3, A0A2P6PSG6, A0A2P6PSI4, A0A2P6PUQ5, A0A2P6PZF0, A0A2P6PZH2, A0A2P6QCH5, A0A2P6REI7, A0A2P6RGB1, A0A2P6RGB7, A0A2P6RGB9
Formaldehyde catabolic process, and Glyoxalase I: A0A2P6PSG3, A0A2P6PSG6, A0A2P6PUQ5, A0A2P6QCH5, A0A2P6REI7
Mixed, incl. Choline metabolic process, and Aldehyde dehydrogenase family 7 member A1-like: A0A2P6P263, A0A2P6QSD8, A0A2P6RKT9, A0A2P6RL31, A0A2P6S506, A0A2P6SMV1
Cinnamyl alcohol dehydrogenase-like: A0A2P6QC87, A0A2P6QC90, A0A2P6RPQ4, A0A2P6RPQ9, A0A2P6RPT4
